Glycine biosynthesis in Bacillus benzoevorans

Class: Amino-acid biosynthesis. Proteins placed by automatic annotation (unreviewed entries).

Sub-pathway: glycine from L-serine
Step 1 of 1: glycine hydroxymethyltransferase (EC 2.1.2.1). Genes: glyA (HNR53_002231, A0A7X0HRJ4), glyA (HNR53_003424, A0A7X0HTU9), glyA (HNR53_002696, A0A7X0HUY5)
  (6R)-5,10-methylene-5,6,7,8-tetrahydrofolate + glycine + H2O = (6S)-5,6,7,8-tetrahydrofolate + L-serine [RHEA:15481]
